UDP-alpha-D-glucuronate biosynthesis in Methylorubrum salsuginis

Class: Nucleotide-sugar biosynthesis. Proteins placed by automatic annotation (unreviewed entries).

Sub-pathway: UDP-alpha-D-glucuronate from UDP-alpha-D-glucose
Step 1 of 1: UDP-glucose 6-dehydrogenase (EC 1.1.1.22). Genes: SAMN04488125_1201 (A0A1I4JE94)
  UDP-alpha-D-glucose + 2 NAD(+) + H2O = UDP-alpha-D-glucuronate + 2 NADH + 3 H(+) [RHEA:23596]
